MapMan bin: Protein biosynthesis > translation initiation > mRNA loading > eIF-iso4F unwinding complex > component eIF-iso4E
Species: Lupinus albus
Database: MapMan bin assignment (PLAZA 5.0)
Identifier: 17.4.2.4.1
Parent bin: Protein biosynthesis > translation initiation > mRNA loading > eIF-iso4F unwinding complex

Genes assigned to this bin (2):
- Lalb_Chr03g0036991
- Lalb_Chr01g0020291
